L-cysteine biosynthesis in Candidatus Defluviicoccus seviourii

Class: Amino-acid biosynthesis. Proteins placed by automatic annotation (unreviewed entries).

Sub-pathway: L-cysteine from L-serine
Step 1 of 2: serine O-acetyltransferase (EC 2.3.1.30). Genes: cysE (DF3PA_140049, A0A564WCI6)
  L-serine + acetyl-CoA = O-acetyl-L-serine + CoA [RHEA:24560]
